EMBL GEMs Ectothiorhodospira magna B7 7: Energy Metabolism
Organism: Ectothiorhodospira magna B7 7
3 reactions and 1 gene.
The model file names no subsystems; reactions are grouped by the subsystem or pathway that their identifiers have in BiGG, VMH, KEGG or MetaCyc, so a group may be only a fragment of its pathway.

reaction | equation | compartment | EC | gene rule | PMID
Quinon:iron(III) oxidoreductase | 2 Fe3+ [extracellular space] + Ubiquinol [cytosol] → 2 Fe2+ [extracellular space] + 2 H+ [extracellular space] + Ubiquinone [cytosol] | several | - | - | -
Flavodoxin : nadp reductase | 2 Flavodoxin reduced + H+ + NADH + 2 NADP+ ⇌ 2 Flavodoxin semi oxidized + NAD+ + 2 NADPH | cytosol | - | - | -
NADH dehydrogenase | 3 H+ [cytosol] + NADH [cytosol] + Ubiquinone [cytosol] → NAD+ [cytosol] + 2 H+ [extracellular space] + Ubiquinol [cytosol] | several | - | WP_090204657.1 | -